Organism: Allopontixanthobacter sediminis. Proteins placed by automatic annotation (unreviewed entries).

Member: 4-hydroxybenzoate polyprenyltransferase (EC 2.5.1.39). Genes: ubiA (GRI65_13590, A0A845B174)
  all-trans-octaprenyl diphosphate + 4-hydroxybenzoate = 4-hydroxy-3-(all-trans-octaprenyl)benzoate + diphosphate [RHEA:27782]
Member: 2-methoxy-6-polyprenyl-1,4-benzoquinol methylase (EC 2.1.1.201); demethylmenaquinone methyltransferase (EC 2.1.1.163). Genes: ubiE (GRI65_06760, A0A845B3J7)
  a 2-methoxy-6-(all-trans-polyprenyl)benzene-1,4-diol + S-adenosyl-L-methionine = a 5-methoxy-2-methyl-3-(all-trans-polyprenyl)benzene-1,4-diol + S-adenosyl-L-homocysteine + H(+) [RHEA:28286]
  a 2-demethylmenaquinol + S-adenosyl-L-methionine = a menaquinol + S-adenosyl-L-homocysteine + H(+) [RHEA:42640]
Member: 3-demethylubiquinol 3-O-methyltransferase (EC 2.1.1.64); 2-polyprenyl-6-hydroxyphenol methylase (EC 2.1.1.222). Genes: ubiG (GRI65_10180, A0A845B3V9)
  a 3-demethylubiquinol + S-adenosyl-L-methionine = a ubiquinol + S-adenosyl-L-homocysteine + H(+) [RHEA:44380]
  a 3-(all-trans-polyprenyl)benzene-1,2-diol + S-adenosyl-L-methionine = a 2-methoxy-6-(all-trans-polyprenyl)phenol + S-adenosyl-L-homocysteine + H(+) [RHEA:31411]
Member: 3-demethoxyubiquinol 3-hydroxylase (EC 1.14.99.60). Genes: coq7 (GRI65_08090, A0A845AY25)
  a 5-methoxy-2-methyl-3-(all-trans-polyprenyl)benzene-1,4-diol + AH2 + O2 = a 3-demethylubiquinol + A + H2O [RHEA:50908]
Other members. Genes: GRI65_01430 (A0A845AU89), ubiB (GRI65_06755, A0A845AYR4)

Pathway: ubiquinone biosynthesis (cofactor biosynthesis) in Allopontixanthobacter sediminis.
